Protein pupylation in Arthrobacter rhombi

Class: Protein modification. Proteins placed by automatic annotation (unreviewed entries).

Other members. Genes: pafA (FM101_15140, A0A1R4GWA8)
